# Nitrogen metabolism - Peptoniphilus equinus
KEGG pathway pequ00910
Organism: Peptoniphilus equinus (Prokaryotes > Bacteria > other Bacillota > Peptoniphilus)
The steps and any description are KEGG's general ones. This genome's genes are matched to them by orthology.
Class: Metabolism > Energy metabolism

[Reactions]
  Carbamoyl phosphate => Carbamate. ATP + Carbamate <=> ADP + Carbamoyl phosphate (R01395, EC 2.7.2.2). Catalysed by carbamate kinase: arcC (O6R05_03255), arcC (O6R05_04855).
  Ammonia => L-Glutamine. ATP + L-Glutamate + Ammonia <=> ADP + Orthophosphate + L-Glutamine (R00253, EC 6.3.1.2). Catalysed by glutamine synthetase: O6R05_05880.
  L-Glutamate <=> Ammonia. L-Glutamate + NAD+ + H2O <=> 2-Oxoglutarate + Ammonia + NADH + H+ (R00243, EC 1.4.1.2). Catalysed by glutamate dehydrogenase: O6R05_06800.
  L-Glutamate <=> Ammonia. L-Glutamate + NADP+ + H2O <=> 2-Oxoglutarate + Ammonia + NADPH + H+ (R00248, EC 1.4.1.13). Catalysed by glutamate synthase (NADPH) small chain: gltA (O6R05_04120).
  L-Glutamine => L-Glutamate. 2 L-Glutamate + NADP+ <=> L-Glutamine + 2-Oxoglutarate + NADPH + H+ (R00114, EC 1.4.1.13). Catalysed by glutamate synthase (NADPH) small chain: gltA.
  Hydroxylamine => Ammonia. Ammonia + NAD+ + H2O <=> Hydroxylamine + NADH + H+ (R00143, EC 1.7.99.1). Catalysed by hydroxylamine reductase: hcp (O6R05_02570).
